A KEGG organism pathway
Organism: Gluconobacter sphaericus (Prokaryotes > Bacteria > Alphaproteobacteria > Gluconobacter)
The steps and any description are KEGG's general ones. This genome's genes are matched to them by orthology.

Reactions
  Phenylacetaldehyde => Phenylacetic acid. Phenylacetaldehyde + NAD+ + H2O <=> Phenylacetic acid + NADH + H+ (R02536, EC 1.2.1.39). Catalysed by phenylacetaldehyde dehydrogenase: IGS75_08890.
  Phenylacetonitrile => Phenylacetic acid. Phenylacetonitrile + 2 H2O <=> Phenylacetic acid + Ammonia (R07855, EC 3.5.5.1). Catalysed by nitrilase: IGS75_03015.

Compounds on the reference map, across all species
Fumarate; Acetoacetate; (S)-Lactate; Acrylic acid; Homogentisate; 2-Hydroxy-2,4-pentadienoate; Phenylacetaldehyde; Lactoyl-CoA; Propenoyl-CoA; 4-Maleylacetoacetate; 4-Fumarylacetoacetate; Acrylamide; Acrylonitrile; 2-Phenylacetamide; 3-Hydroxyphenylacetate; 2-Hydroxyphenylacetate; Styrene; Styrene-cis-2,3-dihydrodiol; 3-Vinylcatechol; Phenylacetic acid; 2-Hydroxy-6-oxoocta-2,4,7-trienoate; Phenylacetonitrile; (Z)-Phenylacetaldehyde oxime; (S)-2-Phenyloxirane

The pathway described above: Styrene degradation - Gluconobacter sphaericus
KEGG pathway gsp00643
Class: Metabolism > Xenobiotics biodegradation and metabolism

Related pathways
  Citrate cycle (TCA cycle); Phenylalanine metabolism; Pyruvate metabolism; Propanoate metabolism
